Organism: Zea mays Ki3
Source: MaizeGDB_E2P2_Ki3 E2P2 pathway table (computationally predicted pathway/genome database)

Reactions in order:
1. H2O + D-myo-inositol (1,4,5)-trisphosphate => D-myo-inositol (1,4)-bisphosphate + phosphate (EC 3.1.3.56)
   enzyme: inositol-polyphosphate 5-phosphatase, encoded by Zm00029ab105340, Zm00029ab250960, Zm00029ab303310, Zm00029ab307970, Zm00029ab321770, Zm00029ab332780
2. D-myo-inositol (1,4)-bisphosphate + H2O => phosphate + 1D-myo-inositol 4-monophosphate (EC 3.1.3.57)
   no enzyme is linked to this step in the database
3. 1D-myo-inositol 4-monophosphate + H2O => myo-inositol + phosphate (EC 3.1.3.25)
   enzyme: inositol-phosphate phosphatase, encoded by Zm00029ab051060, Zm00029ab214790, Zm00029ab348630

Genes (9): Zm00029ab105340, Zm00029ab250960, Zm00029ab303310, Zm00029ab307970, Zm00029ab321770, Zm00029ab332780, Zm00029ab051060, Zm00029ab214790, Zm00029ab348630

This is the pathway D-myo-inositol (1,4,5)-trisphosphate degradation

Identifier: PWY-6363
Pathway class: Cyclitol Degradation
Linked pathways: myo-inositol -> 3-phosphoinositide biosynthesis -> D-myo-inositol (1,4,5)-trisphosphate biosynthesis; D-myo-inositol (1,4,5)-trisphosphate -> D-myo-inositol (1,4,5)-trisphosphate biosynthesis
Evidence in the reference record: computational

Summary (from the reference record of this pathway):
Summary from MetaCyc: D-myo-inositol (1,4,5)-trisphosphate is a secondary messenger molecule used in signal transduction and lipid signaling in eukaryotic cells. It mediates the biological response of a large number of hormones and neurotransmitters in target cells by regulating calcium release from intracellular stores. D-myo-inositol (1,4,5)-trisphosphate is synthesized by hydrolysis of phosphatidylinositol 4,5-bisphosphate (PIP2), a phospholipid that is located in the plasma membrane, by the action of phospholipase C, as described in D-myo-inositol (1,4,5)-trisphosphate biosynthesis. Once formed, the levels of D-myo-inositol (1,4,5)-trisphosphate are tightly regulated by two mechanisms. In the first mechanism, which is described in this pathway, the compound is dephosphorylated in three successive steps, via D-myo-inositol (1,4)-bisphosphate and 1D-myo-inositol 4-monophosphate [PMID 6285891, 6095097], providing myo-inositol that can be recycled to the plasma membrane as posphatidylinositol. In the second mechanism, D-myo-inositol (1,4,5)-trisphosphate is phosphorylated further to generate additional phosphoinositol compounds, many of which play key roles in various cellular processes (see D-myo-inositol (1,3,4)-trisphosphate biosynthesis).
